One subsystem of AGORA2 Pseudoflavonifractor capillosus ERR1022447, a genome-scale metabolic model of Pseudoflavonifractor capillosus ERR1022447, version 2.01: 11 reactions and 14 genes.
Reactions are grouped by the subsystem they have in other AGORA2 strains.

1. NAD Kinase, EC 2.7.1.23
   ATP + NAD+ → ADP + H+ + NADP+  (cytoplasm)
   Genes: ERR1022447.contigs.RAST.CDS.2785
   Rhea 18632; KEGG R00104; MetaNetX MNXR101882

2. NAD kinase (dTTP), EC 2.7.1.23
   dTTP + NAD+ → dTDP + H+ + NADP+  (cytoplasm)
   Genes: ERR1022447.contigs.RAST.CDS.2785
   MetaNetX MNXR94325

3. Purine-Nucleoside Phosphorylase, EC 2.4.2.-, 2.4.2.1
   phosphate + N-Ribosylnicotinamide ⇌ H+ + Nicotinamide + alpha-D-Ribose 1-phosphate  (cytoplasm)
   Genes: ERR1022447.contigs.RAST.CDS.1419 or ERR1022447.contigs.RAST.CDS.901 or ERR1022447.contigs.RAST.CDS.1707
   KEGG R02294; MetaNetX MNXR103048

4. nicotinamidase, EC 3.5.1.19
   H2O + Nicotinamide → Nicotinate + Ammonium  (cytoplasm)
   Genes: ERR1022447.contigs.RAST.CDS.3573 or ERR1022447.contigs.RAST.CDS.1890
   MetaNetX MNXR83458

5. NAPRTase, EC 2.4.2.11
   H+ + Nicotinate + 5-Phospho-alpha-D-ribose 1-diphosphate → Nicotinate D-ribonucleotide + Diphosphate  (cytoplasm)
   Genes: ERR1022447.contigs.RAST.CDS.1889
   MetaNetX MNXR101910

6. Nicotinate-Nucleotide Adenylyltransferase, EC 2.7.7.1, 2.7.7.18
   ATP + H+ + Nicotinate D-ribonucleotide → Deamino-NAD+ + Diphosphate  (cytoplasm)
   Genes: ERR1022447.contigs.RAST.CDS.544
   Rhea 22863; KEGG R03005; MetaNetX MNXR101978

7. NAD synthase (nh3), EC 6.3.1.5, 6.3.5.1
   ATP + Deamino-NAD+ + Ammonium → AMP + H+ + NAD+ + Diphosphate  (cytoplasm)
   Genes: ERR1022447.contigs.RAST.CDS.2002
   Rhea 21191; KEGG R00189; MetaNetX MNXR101897

8. NAD Synthase (Glutamine-Hydrolysing), EC 6.3.5.1
   ATP + Deamino-NAD+ + L-glutamine + H2O → AMP + L-glutamate + H+ + NAD+ + Diphosphate  (cytoplasm)
   Genes: ERR1022447.contigs.RAST.CDS.2002
   Rhea 24387; KEGG R00257; MetaNetX MNXR97678

9. Nicotinate-nucleotide dimethylbenzimidazole phosphoribosyltransferase, EC 2.4.2.21
   5,6-Dimethylbenzimidazole + Nicotinate D-ribonucleotide → N1-(5-Phospho-alpha-D-ribosyl)-5,6-dimethylbenzimidazole + H+ + Nicotinate  (cytoplasm)
   Genes: ERR1022447.contigs.RAST.CDS.2121
   MetaNetX MNXR3837

10. nucleotide phosphatase, EC 2.4.2.1
   H+ + Nicotinate + alpha-D-Ribose 1-phosphate ⇌ Nicotinate D-ribonucleoside + phosphate  (cytoplasm)
   Genes: ERR1022447.contigs.RAST.CDS.901 or ERR1022447.contigs.RAST.CDS.1707 or ERR1022447.contigs.RAST.CDS.1419
   MetaNetX MNXR3856

11. Nicotinate D-Ribonucleotide Phosphohydrolase, EC 3.1.3.-, 3.1.3.5
   H2O + Nicotinate D-ribonucleotide → Nicotinate D-ribonucleoside + phosphate  (cytoplasm)
   Genes: ERR1022447.contigs.RAST.CDS.1422 or ERR1022447.contigs.RAST.CDS.3903 or ERR1022447.contigs.RAST.CDS.1357 or ERR1022447.contigs.RAST.CDS.1177
   Rhea 30938; KEGG R03346; MetaNetX MNXR102027

Subsystem: NAD metabolism